Organism: Dioscorea rotundata
Source: DrotundataCyc enzyme list, placed on PMN pathways by enzyme name (computationally predicted pathway/genome database)

Reactions in order:
1. 5-phospho-α-D-ribose 1-diphosphate + L-glutamine + H2O => 5-phospho-β-D-ribosylamine + diphosphate + L-glutamate (EC 2.4.2.14)
   enzyme: amidophosphoribosyltransferase, encoded by DRNTG_21585, DRNTG_21586, DRNTG_04946
2. 5-phospho-β-D-ribosylamine + ATP + glycine => H+ + ADP + phosphate + N1-(5-phospho-β-D-ribosyl)glycinamide (EC 6.3.4.13)
   no enzyme is linked to this step in the database
3. an N10-formyltetrahydrofolate + N1-(5-phospho-β-D-ribosyl)glycinamide => a tetrahydrofolate + N2-formyl-N1-(5-phospho-β-D-ribosyl)glycinamide + H+ (EC 2.1.2.2)
   enzyme: phosphoribosylglycinamide formyltransferase, encoded by DRNTG_35208, DRNTG_00668
4. ATP + N2-formyl-N1-(5-phospho-β-D-ribosyl)glycinamide + L-glutamine + H2O => H+ + L-glutamate + ADP + phosphate + 2-(formamido)-N1-(5-phospho-β-D-ribosyl)acetamidine (EC 6.3.5.3)
   enzyme: phosphoribosylformylglycinamide synthetase, encoded by DRNTG_12698, DRNTG_28828
5. ATP + 2-(formamido)-N1-(5-phospho-β-D-ribosyl)acetamidine => H+ + ADP + phosphate + 5-amino-1-(5-phospho-β-D-ribosyl)imidazole (EC 6.3.3.1)
   enzyme: phosphoribosylformylglycinamide cyclo-ligase, encoded by DRNTG_31066

Genes (8): DRNTG_21585, DRNTG_21586, DRNTG_04946, DRNTG_35208, DRNTG_00668, DRNTG_12698, DRNTG_28828, DRNTG_31066

The pathway described above is: 5-aminoimidazole ribonucleotide biosynthesis I

Identifier: PWY-6121
Pathway class: 5-Aminoimidazole Ribonucleotide Biosynthesis
Part of: superpathway of purine nucleotides de novo biosynthesis I
Linked pathways: glycine -> glycine biosynthesis I; 5-amino-1-(5-phospho-β-D-ribosyl)imidazole -> inosine-5'-phosphate biosynthesis I
Evidence in the reference record: experimental

Summary (from the reference record of this pathway):
5-amino-1-(5-phospho-β-D-ribosyl)imidazole (AIR) is a key intermediate in the biosynthesis of purine nocleotides and thiamine. It is synthesized from 5-phospho-α-D-ribose 1-diphosphate (PRPP) in 5 steps, catalyzed by the enzymes amidophosphoribosyl transferase, phosphoribosylamine-glycine ligase, phosphoribosylglycinamide formyltransferase, phosphoribosylformylglycinamide synthetase and phosphoribosylformylglycinamide cyclo-ligase. The pathway is highly conserved among organisms, but its regulation and the organization of the genes encoding the enzymes vary. Regulation of the pathway has been well studied in microbes such as Escherichia coli, Bacillus subtilis and Saccharomyces cerevisiae, but little is known about its regulation in higher eukaryotes [PMID 8938402]. Some organisms, such as the mycoplasmas, do not biosynthesize purine and pyrimidine bases de novo and must rely on salvage pathways [PMID 11737647].
